Organism: Arachis duranensis. Proteins placed by automatic annotation (unreviewed entries).

Sub-pathway: D-glucuronate from myo-inositol
Step 1 of 1: inositol oxygenase (EC 1.13.99.1). Genes: LOC107459272 (A0A6P4B2T3), LOC107459271 (A0A6P4B6J7), LOC107464081 (A0A6P4B9B0), LOC107466154 (A0A6P4BNP9), LOC107490109 (A0A6P4DDE9), LOC107490165 (A0A6P4DI18)
  myo-inositol + O2 = D-glucuronate + H2O + H(+) [RHEA:23696]

Pathway: myo-inositol degradation into D-glucuronate (polyol metabolism) in Arachis duranensis.
